Fructose and mannose metabolism in Porphyromonas somerae DSM 23386
Subsystem of AGORA2 Porphyromonas somerae DSM 23386, a genome-scale metabolic model of Porphyromonas somerae DSM 23386, version 2.01. It holds 7 reactions and 8 genes.
Reactions are grouped by the subsystem they have in other AGORA2 strains.

1. GDP-L-Fucose Synthase, EC 1.1.1.271
   GDP-4-dehydro-6-deoxy-alpha-D-mannose(2-) + H+ + NADPH → GDP-L-fucose(2-) + NADP+  (cytoplasm)
   Genes: g.29662.CDS.1348
   Rhea 18888; KEGG R05692; MetaNetX MNXR100108

2. Mannose-1-Phosphate Guanylyltransferase (GDP), EC 2.7.7.22
   GDP + H+ + D-Mannose 1-phosphate → GDP-alpha-D-mannose(2-) + phosphate  (cytoplasm)
   Genes: g.29662.CDS.1647 or g.29662.CDS.196 or g.29662.CDS.1647 or g.29662.CDS.196
   Rhea 12908; KEGG R00883; MetaNetX MNXR101376

3. Phosphomannomutase, EC 5.4.2.8
   D-Mannose 1-phosphate ⇌ D-Mannose 6-phosphate  (cytoplasm)
   Genes: g.29662.CDS.435
   Rhea 11143; KEGG R01818; MetaNetX MNXR101729

4. Mannose-6-Phosphate Isomerase, EC 5.3.1.8
   D-Mannose 6-phosphate ⇌ D-Fructose 6-phosphate  (cytoplasm)
   Genes: g.29662.CDS.142
   KEGG R01819; MetaNetX MNXR101382

5. xylose isomerase, EC 5.3.1.5
   D-glucose ⇌ D-Fructose  (cytoplasm)
   Genes: g.29662.CDS.538
   MetaNetX MNXR93649

6. Ketohexokinase, EC 2.7.1.3
   ATP + D-Fructose → ADP + D-Fructose 1-phosphate + H+  (cytoplasm)
   Genes: g.29662.CDS.368
   Rhea 18148; KEGG R00866; MetaNetX MNXR100936

7. D-Fructose 1-Phosphate D-Glyceraldehyde-3-Phosphate-Lyase, EC 4.1.2.13
   D-Fructose 1-phosphate ⇌ Dihydroxyacetone phosphate + D-Glyceraldehyde  (cytoplasm)
   Genes: g.29662.CDS.1674
   Rhea 30854; KEGG R02568; MetaNetX MNXR99460

Genes: g.29662.CDS.1674, g.29662.CDS.1348, g.29662.CDS.368, g.29662.CDS.1647, g.29662.CDS.196, g.29662.CDS.142, g.29662.CDS.435, g.29662.CDS.538